Phenylpropanoid biosynthesis in Eggerthella lenta 28B
Subsystem of AGORA2 Eggerthella lenta 28B, a genome-scale metabolic model of Eggerthella lenta 28B, version 2.01. It holds 4 reactions and 2 genes.

1. Coniferyl aldehyde:NADP oxidoreductase (CALDHOR)
   Coniferaldehyde + H2O + NADP+ <-> Ferulate + 2 H+ + NADPH  (cytosol)
   Genes: Eggerthella_lenta_28B.CDS.1990_CDS or Eggerthella_lenta_28B.CDS.1990

2. Coniferyl aldehyde:NAD oxidoreductase (CALDOR)
   Coniferaldehyde + H2O + NAD+ <-> Ferulate + 2 H+ + NADH  (cytosol)
   Genes: Eggerthella_lenta_28B.CDS.1990_CDS or Eggerthella_lenta_28B.CDS.1990

3. sinapoyl aldehyde:NADP oxidoreductase (SALDOR)
   H2O + NADP+ + Sinapaldehyde <-> 2 H+ + NADPH + Sinapate  (cytosol)
   Genes: Eggerthella_lenta_28B.CDS.1990 or Eggerthella_lenta_28B.CDS.1990_CDS

4. sinapoyl aldehyde:NAD oxidoreductase (SPLALDOR)
   H2O + NAD+ + Sinapaldehyde <-> 2 H+ + NADH + Sinapate  (cytosol)
   Genes: Eggerthella_lenta_28B.CDS.1990 or Eggerthella_lenta_28B.CDS.1990_CDS